2'-deoxymugineic acid phytosiderophore biosynthesis

Organism: Panicum virgatum
Source: SwitchgrassCyc enzyme list, placed on PMN pathways by enzyme name (computationally predicted pathway/genome database)

Steps:
1. ATP + L-methionine + H2O => S-adenosyl-L-methionine + phosphate + diphosphate (EC 2.5.1.6; S-ADENMETSYN-RXN)
   enzyme: methionine adenosyltransferase, encoded by Pavir.3NG187374, Pavir.5NG344500, Pavir.5NG209700, Pavir.9KG015156, Pavir.3KG131900, Pavir.5KG263300, Pavir.5KG215200, Pavir.9NG074700
2. S-adenosyl-L-methionine => 3 H+ + L-nicotianamine + 3 S-methyl-5'-thioadenosine (EC 2.5.1.43; 2.5.1.43-RXN)
   enzyme: nicotianamine synthase, encoded by Pavir.9NG064458, Pavir.2KG568700, Pavir.9KG584200, Pavir.2NG615600, Pavir.9NG676000
3. L-nicotianamine + 2-oxoglutarate <=> L-glutamate + 3''-deamino-3''-oxonicotianamine (EC 2.6.1.80; 2.6.1.80-RXN)
   enzyme: nicotianamine transferase, encoded by Pavir.9NG362914, Pavir.8KG246300, Pavir.8KG370400, Pavir.8KG268900, Pavir.8KG249804, Pavir.1NG224100, Pavir.1NG197900, Pavir.1NG179000, Pavir.3NG090300, Pavir.9KG231300, Pavir.3KG414635, Pavir.3KG414608, Pavir.1KG275305, Pavir.1KG275400, Pavir.1KG278500, Pavir.7NG042400, Pavir.7NG017634, Pavir.8NG127800, Pavir.8NG136400, Pavir.8NG293700
4. 3''-deamino-3''-oxonicotianamine + NAD(P)H + H+ => 2'-deoxymugineate + NAD(P)+ (EC 1.1.1.285; 1.1.1.285-RXN)
   no enzyme is linked to this step in the database

Genes (33): Pavir.3NG187374, Pavir.5NG344500, Pavir.5NG209700, Pavir.9KG015156, Pavir.3KG131900, Pavir.5KG263300, Pavir.5KG215200, Pavir.9NG074700, Pavir.9NG064458, Pavir.2KG568700, Pavir.9KG584200, Pavir.2NG615600, Pavir.9NG676000, Pavir.9NG362914, Pavir.8KG246300, Pavir.8KG370400, Pavir.8KG268900, Pavir.8KG249804, Pavir.1NG224100, Pavir.1NG197900, Pavir.1NG179000, Pavir.3NG090300, Pavir.9KG231300, Pavir.3KG414635, Pavir.3KG414608, Pavir.1KG275305, Pavir.1KG275400, Pavir.1KG278500, Pavir.7NG042400, Pavir.7NG017634, Pavir.8NG127800, Pavir.8NG136400, Pavir.8NG293700

Identifier: PWY-5912
Synonyms: DMA biosynthesis; Fe acquisition; iron acquisition; strategy II Fe-acquisition
Pathway class: Siderophore and Metallophore Biosynthesis
Linked pathways: 2'-deoxymugineate -> iron reduction and absorption -> Fe(III)-phytosiderophore transport -> hydroxylated mugineic acid phytosiderophore biosynthesis
Expected taxonomic range: Poaceae
Expected taxonomic range: Poaceae
References: PMID 16926158, 18034312, 15781441, 17951455, 11346963

Summary (from the reference record of this pathway):
Higher plants display different mechanisms of iron absorption the dicots and non-grass monocots extrude both protons and reducing substances from the roots and increase ferric reductases activity in the root plasma membrane in response to Fe deficiency referred to as Strategy I or iron reduction and absorption. The graminaceous monocots or Strategy II plants solubilize Fe by secreting phytosiderophores or mugineate's as seen in Fe(III)-phytosiderophore transport. The uptake is said to be facilitated by a putative transporter for the phytosiderophore-ferric Fe(III)-PS complex without a reduction process. The secreted mugineate's solubilize Fe3+ in the rhizosphere and is reabsorbed as Fe(III)-MA complex into the root plasma membrane [PMID 15781441]. Among the grasses rice is the least efficient in Fe uptake and is prone to Fe deficiency. A mutant isolated with a defective nicotianamine transferase 1 NAAT enzyme exhibited higher Fe accumulation, it is shown that the interruption of MA biosynthesis increases the plant's potential to trigger latent Fe-accumulation systems in rice [PMID 17951455]. NAS and NAATactivities have to increase for a corresponding increase in the secretion of MA's in Fe-deficient plants. Metabolic engineering of these enzymes in Fe-deficient crops is a desired goal in agricultural biotechnology. Hordeum vulgare is resistant to Fe deficiency and most of the genes and corresponding enzymes of mugineate biosynthetic pathway have been isolated and characterized [PMID 11346963]. All these enzymes are expressed in roots of Fe-deficient plants.
